L-lysine biosynthesis via DAP pathway in Eubacterium aggregans

Class: Amino-acid biosynthesis. Proteins placed by automatic annotation (unreviewed entries).

Sub-pathway: (S)-tetrahydrodipicolinate from L-aspartate
Step 1 of 4: aspartate kinase (EC 2.7.2.4). Genes: SAMN04515656_10364 (A0A1H3Y4V8), SAMN04515656_11237 (A0A1H4BQE7)
  L-aspartate + ATP = 4-phospho-L-aspartate + ADP [RHEA:23776]
Step 2 of 4: aspartate-semialdehyde dehydrogenase (EC 1.2.1.11). Genes: asd (SAMN04515656_10360, A0A1H3Y6I1)
  L-aspartate 4-semialdehyde + phosphate + NADP(+) = 4-phospho-L-aspartate + NADPH + H(+) [RHEA:24284]
Step 3 of 4: 4-hydroxy-tetrahydrodipicolinate synthase (EC 4.3.3.7). Genes: dapA (SAMN04515656_10361, A0A1H3Y4D9)
  L-aspartate 4-semialdehyde + pyruvate = (2S,4S)-4-hydroxy-2,3,4,5-tetrahydrodipicolinate + H2O + H(+) [RHEA:34171]
Step 4 of 4: 4-hydroxy-tetrahydrodipicolinate reductase (EC 1.17.1.8). Genes: dapB (SAMN04515656_10362, A0A1H3Y6K4)
  (S)-2,3,4,5-tetrahydrodipicolinate + NAD(+) + H2O = (2S,4S)-4-hydroxy-2,3,4,5-tetrahydrodipicolinate + NADH + H(+) [RHEA:35323]
  (S)-2,3,4,5-tetrahydrodipicolinate + NADP(+) + H2O = (2S,4S)-4-hydroxy-2,3,4,5-tetrahydrodipicolinate + NADPH + H(+) [RHEA:35331]

Sub-pathway: DL-2,6-diaminopimelate from (S)-tetrahydrodipicolinate
Step 1 of 1: diaminopimelate dehydrogenase (EC 1.4.1.16). Genes: SAMN04515656_10984 (A0A1H4AXI8)
  meso-2,6-diaminopimelate + NADP(+) + H2O = (S)-2-amino-6-oxoheptanedioate + NH4(+) + NADPH + H(+) [RHEA:13561]

Sub-pathway: LL-2,6-diaminopimelate from (S)-tetrahydrodipicolinate (acetylase route)
Step 1 of 3: tetrahydrodipicolinate N-acetyltransferase (EC 2.3.1.89). Genes: dapH (SAMN04515656_10363, A0A1H3Y4J7)
  (S)-2,3,4,5-tetrahydrodipicolinate + acetyl-CoA + H2O = L-2-acetamido-6-oxoheptanedioate + CoA [RHEA:13085]

Sub-pathway: DL-2,6-diaminopimelate from LL-2,6-diaminopimelate
Step 1 of 1: diaminopimelate epimerase (EC 5.1.1.7). Genes: dapF (SAMN04515656_10240, A0A1H3XGS0)
  (2S,6S)-2,6-diaminopimelate = meso-2,6-diaminopimelate [RHEA:15393]

Sub-pathway: L-lysine from DL-2,6-diaminopimelate
Step 1 of 1: diaminopimelate decarboxylase (EC 4.1.1.20). Genes: lysA (SAMN04515656_102104, A0A1H3XKJ8)
  meso-2,6-diaminopimelate + H(+) = L-lysine + CO2 [RHEA:15101]
